Phosphatidylinositol phosphate biosynthesis in Alca torda

Class: Phospholipid metabolism. Proteins placed by automatic annotation (unreviewed entries).

Member: phosphatidylinositol-4,5-bisphosphate 3-kinase (EC 2.7.1.153); non-specific serine/threonine protein kinase (EC 2.7.11.1); phosphatidylinositol 3-kinase (EC 2.7.1.137); phosphatidylinositol-4-phosphate 3-kinase (EC 2.7.1.154). Genes: Pik3cg (ALCTOR_R12077, A0A7K6YBJ4)
  a 1,2-diacyl-sn-glycero-3-phospho-(1D-myo-inositol-4,5-bisphosphate) + ATP = a 1,2-diacyl-sn-glycero-3-phospho-(1D-myo-inositol-3,4,5-trisphosphate) + ADP + H(+) [RHEA:21292]
  L-seryl-[protein] + ATP = O-phospho-L-seryl-[protein] + ADP + H(+) [RHEA:17989]
  a 1,2-diacyl-sn-glycero-3-phospho-(1D-myo-inositol) + ATP = a 1,2-diacyl-sn-glycero-3-phospho-(1D-myo-inositol-3-phosphate) + ADP + H(+) [RHEA:12709]
  a 1,2-diacyl-sn-glycero-3-phospho-(1D-myo-inositol 4-phosphate) + ATP = a 1,2-diacyl-sn-glycero-3-phospho-(1D-myo-inositol-3,4-bisphosphate) + ADP + H(+) [RHEA:18373]
Member: phosphatidylinositol-4,5-bisphosphate 3-kinase (EC 2.7.1.153); phosphatidylinositol 3-kinase (EC 2.7.1.137). Genes: Pik3cd (ALCTOR_R04317, A0A7K6YZY5)
  a 1,2-diacyl-sn-glycero-3-phospho-(1D-myo-inositol-4,5-bisphosphate) + ATP = a 1,2-diacyl-sn-glycero-3-phospho-(1D-myo-inositol-3,4,5-trisphosphate) + ADP + H(+) [RHEA:21292]
  1-octadecanoyl-2-(5Z,8Z,11Z,14Z)-eicosatetraenoyl-sn-glycero-3-phospho-1D-myo-inositol 4,5-bisphosphate + ATP = 1-octadecanoyl-2-(5Z,8Z,11Z,14Z-eicosatetraenoyl)-sn-glycero-3-phospho-(1D-myo-inositol 3,4,5-triphosphate) + ADP + H(+) [RHEA:43396]
  a 1,2-diacyl-sn-glycero-3-phospho-(1D-myo-inositol) + ATP = a 1,2-diacyl-sn-glycero-3-phospho-(1D-myo-inositol-3-phosphate) + ADP + H(+) [RHEA:12709]
